Organism: Rattus norvegicus (translated from human by orthology)
Evidence: text mining, prediction, high-throughput screens or automatic expansion of pathway diagrams; not curated as such by hand

Text-mined or predicted regulation:
1. Igf1r (Insulin-like growth factor 1 receptor) acts on [this gene product] [NetworKIN; PMID 17570479]
2. Transcription factors without a cited paper, each regulates transcription of [this gene product]: A0A0A0MY02, A0A0G2JXN7, A0A8I5ZMT2, A0A8I5ZY95, A0A8I6ADX8, A0A8I6AKC1, A0A8I6APA0, A6HB98, A6HID6, A6HIJ2, A6HJ62, A6IHU9, A6JL60, A6JX14, A6JXS1, A6K4S7, A6K7B1, A6KC47, A6KIC0, Arid2, Arid3a, Atf2, Atf3, Atf4, Batf, Bcl11a, Bhlhe40, Cdx2, Cebpb, Creb1, Crem, Cux1, Ebf1, Elf3, Eomes, Erg, Esrra, Etv4, Foxp1, Gata4, Gata6, Grhl2, Hbp1, Hhex, Hnf1b, Hnf4g, Jun, Jund, Lef1, Max, Mbd1, Ncoa2, Nfic, Nfkb1, Nfkb2, Nfyb, Nr1h2, Nr2f6, Pax6, Pdx1, Pgr, Pou4f2, Prdm1, Prox1, Rela, Runx2, Runx3, Rxra, Smad3, Smad4, Sox10, Sox13, Sp1, Stat5b, Tcf12, Tcf7, Tcf7l2, Tead4, Terf1, Terf2, Tgif2, Twist1, Usf2, Yy1, Zfp658, Znf750 [ReMap, DoRothEA confidence D]; A0A8I5ZMQ8 [ENCODE-distal, PAZAR, DoRothEA confidence D]; A0A8I5ZW83, Epas1, Fosl2, Foxo1, Klf6 [ARACNe-GTEx, ReMap, DoRothEA confidence C]; A6IXY6, Nr3c1 [ENCODE-proximal, ReMap, DoRothEA confidence D]; Egr1, Tp53 [PAZAR, DoRothEA confidence D]; Esr1, Spi1 [ENCODE-proximal, PAZAR, ReMap, DoRothEA confidence B]; Ets1 [ARACNe-GTEx, PAZAR, ReMap, DoRothEA confidence B]; Fos, Foxa1, Gata2, Gata3, Hnf4a, Mitf, Runx1, Tal1, Tfap2c [PAZAR, ReMap, DoRothEA confidence B]; Foxm1, Nr2f2 [HOCOMOCO, ReMap, DoRothEA confidence C]; Irf1, Mef2a, Mef2c [HOCOMOCO, JASPAR, ReMap, DoRothEA confidence C]; Nfatc1 [ARACNe-GTEx, JASPAR, ReMap, DoRothEA confidence B]; Rad21 [ENCODE-distal]; Rara [RegNetwork, TRED, DoRothEA confidence D]

Target: Nedd9
Identifier: A6J767